EMBL GEMs Hyphomicrobium facile DSM 1565: genome-scale metabolic model of Hyphomicrobium facile DSM 1565
Built automatically with CarveMe from the RefSeq genome (Machado et al. 2018, PMID 30192979).

The model has 1614 reactions, 1176 metabolites and 788 genes. Metabolites by compartment: cytosol 853, periplasm 180, extracellular space 143.
The model file names no subsystems; reactions are grouped by the subsystem or pathway that their identifiers have in BiGG, VMH, KEGG or MetaCyc, so a group may be only a fragment of its pathway.

Subsystems (reactions, genes):
- Exchange and demand reactions: 146, 0
- Cofactor and Prosthetic Group Biosynthesis: 137, 117
- Transport, Inner Membrane: 130, 69
- Cell Envelope Biosynthesis: 128, 54
- Glycerophospholipid metabolism: 125, 17
- Nucleotide Salvage Pathway: 80, 47
- Transport, Outer Membrane Porin: 70, 5
- Alternate Carbon Metabolism: 63, 58
- Membrane Lipid Metabolism: 54, 31
- Transport: 53, 54
- Inorganic Ion Transport and Metabolism: 40, 37
- Arginine and proline metabolism: 38, 31
- Transport, extracellular: 28, 14
- Oxidative Phosphorylation: 28, 33
- Purine and Pyrimidine Biosynthesis: 22, 24
- Reactions with no subsystem: 22, 16
- Tyrosine, Tryptophan, and Phenylalanine Metabolism: 20, 22
- Valine, leucine, and isoleucine metabolism: 18, 15
- Transport, Outer Membrane: 17, 3
- Lipopolysaccharide Biosynthesis / Recycling: 17, 13
- Lysine metabolism: 16, 8
- Glycolysis / Gluconeogenesis: 16, 22
- Murein Recycling: 15, 15
- Methionine Metabolism: 15, 14
- PHAs Metabolism: 14, 2
- Threonine and Lysine Metabolism: 13, 16
- Folate Metabolism: 13, 14
- Murein Biosynthesis: 12, 10
- Histidine metabolism: 11, 14
- Citric Acid Cycle: 10, 11
- Cysteine Metabolism: 10, 21
- Membrane Metabolism: 10, 1
- Glycine and Serine Metabolism: 9, 8
- 4 hydroxyphenylacetate catabolism: 8, 4
- Pyruvate metabolism: 8, 12
- Vitamins and Cofactor Biosynthesis: 8, 6
- Carbohydrates and related molecules: 8, 3
- Phosphate and sulfur: 8, 3
- Pentose phosphate pathway: 8, 8
- Nitrogen metabolism: 7, 7
- Anaplerotic Reactions: 6, 7
- Lipids: 5, 2
- Alanine and Aspartate Metabolism: 5, 8
- Methylglyoxal Metabolism: 5, 7
- Fatty Acid Metabolism: 5, 0
- Aromatic Compounds Degradation, B Ketoadipate pathway: 4, 1
- Nucleotides: 4, 3
- Amino Acid Metabolism: 4, 4
- Valine, leucine and isoleucine degradation: 4, 2
- Glutamate metabolism: 4, 10
- Amino acids and related molecules: 4, 4
- NAD Metabolism: 4, 2
- Fatty Acid Degradation: 3, 5
- Propanoate metabolism: 3, 2
- Butanoate metabolism: 3, 4
- Lysine biosynthesis: 3, 2
- Nucleotide Metabolism: 3, 3
- Sulfur metabolism: 3, 3
- Membrane bioenergetics: 3, 1
- Purine metabolism: 3, 0
- Pyrimidine catabolism: 3, 1
- Polyprenyl Metabolism: 3, 2
- Fatty acid activation: 3, 2
- Mannan Metabolism: 3, 1
- Glycine, serine, alanine, and threonine metabolism: 3, 2
- Tyrosine metabolism: 2, 1
- Nucleotides and nucleic acids: 2, 3
- TCA cycle: 2, 3
- Glycerolipid metabolism: 2, 4
- Glycine, serine and threonine metabolism: 2, 2
- Alternate Carbon and Nitrogen source, Amines and Polyamines Metabolism: 2, 3
- Aromatic Compound degradation: 2, 0
- Other Amino Acid Metabolism: 2, 4
- Energy Metabolism: 2, 1
- Riboflavin metabolism: 2, 5
- Central Metabolism: 2, 2
- Galactose metabolism: 2, 0
- Glyoxylate and dicarboxylate metabolism: 2, 5
- Glyoxylate Metabolism: 2, 1
- Glutathione metabolism: 2, 1
- Fructose and mannose metabolism: 2, 3
- Biomass and maintenance functions: 2, 2
- Gluconeogenesis: 2, 2
- Respiration: 2, 2
- Benzoate degradation: 1, 1
- Urea cycle and metabolism of amino groups: 1, 1
- Carbohydrate Metabolism: 1, 0
- Coenzymes and prosthetic groups: 1, 1
- Purine metabolism (De novo): 1, 2
- Stickland Reaction: 1, 1
- Redox Metabolism: 1, 2
- Folate biosynthesis: 1, 1
- UTP/CTP de novo Synthesis: 1, 1
- Fatty acid synthesis: 1, 0
- Methane metabolism: 1, 10
- Glycolysis: 1, 0
- One carbon pool by folate: 1, 2
- Calvin cycle/Pentose phosphate pathway: 1, 1
- Channel-type facilitator: 1, 3
- 1 2 Propanediol Catabolism: 1, 1
- Inositol Metabolism: 1, 1
- Starch and sucrose metabolism: 1, 1
- Other: 1, 0
- Photorespiration/Glyoxylate Degredation: 1, 2
- Putative Transporters: 1, 1
- Vitamin B6 metabolism: 1, 1
- Secondary transporters: 1, 0
- Alanine, aspartate and glutamate metabolism: 1, 1
- Oxidoreduction of electron transfer metabolites: 1, 1
- Lipopolysaccharide biosynthesis: 1, 1
- Cofactor and Prosthetic Group Metabolism: 1, 4
- Tryptophan metabolism: 1, 2

Biomass reaction Biomass reaction: 0.000215957 10-Formyltetrahydrofolate + 0.497466 L-Alanine + 0.000215957 S-Adenosyl-L-methionine + 0.286451 L-Arginine + 0.233442 L-Asparagine + 0.233442 L-Aspartate + 52.4155 ATP + 0.00504062 Calcium + 0.00504062 Chloride + 0.000557809 Coenzyme A + 9.68419e-05 Co2+ + 0.129292 CTP + 0.000686609 Cu2+ + 0.0886878 L-Cysteine + 0.0253397 DATP + 0.0261638 DCTP + 0.0261638 DGTP + 0.0253397 DTTP + 0.000215957 Flavin adenine dinucleotide oxidized + 0.00650293 Fe2+ + 0.00756142 Fe3+ + 0.254849 L-Glutamine + 0.254849 L-Glutamate + 0.59329 Glycine + 0.208303 GTP + 47.0666 H2O + 0.0917461 L-Histidine + 0.281354 L-Isoleucine + 0.189029 Potassium + 0.436303 L-Leucine + 0.332324 L-Lysine + 0.148832 L-Methionine + 0.00840103 Magnesium + 0.000215957 5,10-Methylenetetrahydrofolate + 0.000669178 Mn2+ + 9.68419e-05 Menaquinol 8 + 0.00177318 Nicotinamide adenine dinucleotide + 0.000432883 Nicotinamide adenine dinucleotide phosphate + 0.179414 L-Phenylalanine + 0.214074 L-Proline + 0.000215957 Pyridoxal 5'-phosphate + 0.000215957 Riboflavin + 0.208977 L-Serine + 0.004201 Sulfate + 0.000215957 5,6,7,8-Tetrahydrofolate + 0.000215957 Thiamine diphosphate + 0.245675 L-Threonine + 0.0550478 L-Tryptophan + 0.133541 L-Tyrosine + 0.0968419 Undecaprenyl-diphospho-N-acetylmuramoyl-(N-acetylglucosamine)-L-ala-D-glu-meso-2,6-diaminopimeloyl-D-ala-D-ala + 0.139553 UTP + 0.409798 L-Valine + 0.000330231 Zinc => 52.2462 ADP + 52.2462 H+ + 52.242 Phosphate + 0.749462 Diphosphate